Fluorobenzoate degradation - Dechloromonas sp. HYN0024
KEGG pathway dey00364
Organism: Dechloromonas sp. HYN0024 (Prokaryotes > Bacteria > Betaproteobacteria > Dechloromonas)
Derived from the reference map by orthology, which does not show that the pathway is active here.
Class: Metabolism > Xenobiotics biodegradation and metabolism

[Reactions]
* 5-Fluoromuconolactone => 2-Maleylacetate. 5-Fluoromuconolactone + H2O <=> 2-Maleylacetate + Hydrofluoric acid (R08120, EC 3.1.1.45). Catalysed by carboxymethylenebutenolidase: HYN24_00910.
* 4-Fluoromuconolactone => 2-Maleylacetate. 4-Fluoromuconolactone + H2O <=> 2-Maleylacetate + Hydrofluoric acid (R08121, EC 3.1.1.45). Catalysed by carboxymethylenebutenolidase: HYN24_00910.
